Histidine metabolism - Metarhizium acridum
KEGG pathway maw00340
Organism: Metarhizium acridum (Eukaryotes > Fungi > Ascomycetes > Sordariomycetes)
Genes are placed on KEGG's reference pathway by orthology. The organism may not use every step.
Class: Metabolism > Amino acid metabolism

Histidine biosynthesis, PRPP => histidine (module M00026, complete in this genome):
1) 5-Phospho-alpha-D-ribose 1-diphosphate <=> 1-(5-Phospho-D-ribosyl)-ATP. 1-(5-Phospho-D-ribosyl)-ATP + Diphosphate <=> ATP + 5-Phospho-alpha-D-ribose 1-diphosphate (R01071, EC 2.4.2.17). Catalysed by ATP phosphoribosyltransferase: HIS1_1 (19248890).
2) 1-(5-Phospho-D-ribosyl)-ATP => Phosphoribosyl-AMP. 1-(5-Phospho-D-ribosyl)-ATP + H2O <=> Phosphoribosyl-AMP + Diphosphate (R04035, EC 3.6.1.31). Catalysed by phosphoribosyl-ATP pyrophosphohydrolase / phosphoribosyl-AMP cyclohydrolase / histidinol dehydrogenase: HIS4_5 (19250509).
3) Phosphoribosyl-AMP => 5-(5-Phospho-D-ribosylaminoformimino)-1-(5-phosphoribosyl)-imidazole-4-carboxamide. Phosphoribosyl-AMP + H2O <=> 5-(5-Phospho-D-ribosylaminoformimino)-1-(5-phosphoribosyl)-imidazole-4-carboxamide (R04037, EC 3.5.4.19). Catalysed by phosphoribosyl-ATP pyrophosphohydrolase / phosphoribosyl-AMP cyclohydrolase / histidinol dehydrogenase: HIS4_5.
4) 5-(5-Phospho-D-ribosylaminoformimino)-1-(5-phosphoribosyl)-imidazole-4-carboxamide <=> N-(5'-Phospho-D-1'-ribulosylformimino)-5-amino-1-(5''-phospho-D-ribosyl)-4-imidazolecarboxamide (R04640, EC 5.3.1.16). Catalysed by phosphoribosylformimino-5-aminoimidazole carboxamide ribotide isomerase: HIS6 (19244912).
5) N-(5'-Phospho-D-1'-ribulosylformimino)-5-amino-1-(5''-phospho-D-ribosyl)-4-imidazolecarboxamide => D-erythro-1-(Imidazol-4-yl)glycerol 3-phosphate. N-(5'-Phospho-D-1'-ribulosylformimino)-5-amino-1-(5''-phospho-D-ribosyl)-4-imidazolecarboxamide + L-Glutamine <=> D-erythro-1-(Imidazol-4-yl)glycerol 3-phosphate + 1-(5'-Phosphoribosyl)-5-amino-4-imidazolecarboxamide + L-Glutamate (R04558, EC 4.3.2.10). Catalysed by imidazole glycerol-phosphate synthase: HIS7_1 (19246905).
6) D-erythro-1-(Imidazol-4-yl)glycerol 3-phosphate => 3-(Imidazol-4-yl)-2-oxopropyl phosphate. D-erythro-1-(Imidazol-4-yl)glycerol 3-phosphate <=> 3-(Imidazol-4-yl)-2-oxopropyl phosphate + H2O (R03457, EC 4.2.1.19). Catalysed by imidazoleglycerol-phosphate dehydratase: HIS3_1 (19246382).
7) 3-(Imidazol-4-yl)-2-oxopropyl phosphate <=> L-Histidinol phosphate. L-Histidinol phosphate + 2-Oxoglutarate <=> 3-(Imidazol-4-yl)-2-oxopropyl phosphate + L-Glutamate (R03243, EC 2.6.1.9). Catalysed by histidinol-phosphate aminotransferase: HIS5_1 (19250696).
8) L-Histidinol phosphate => L-Histidinol. L-Histidinol phosphate + H2O <=> L-Histidinol + Orthophosphate (R03013, EC 3.1.3.15). Catalysed by histidinol-phosphatase (PHP family): J3458_019155 (19244328).
9) L-Histidinol => L-Histidinal. L-Histidinol + NAD+ <=> L-Histidinal + NADH + H+ (R03012, EC 1.1.1.23). Catalysed by phosphoribosyl-ATP pyrophosphohydrolase / phosphoribosyl-AMP cyclohydrolase / histidinol dehydrogenase: HIS4_5.
10) L-Histidinal => L-Histidine. L-Histidinal + H2O + NAD+ <=> L-Histidine + NADH + H+ (R01163, EC 1.1.1.23). Catalysed by phosphoribosyl-ATP pyrophosphohydrolase / phosphoribosyl-AMP cyclohydrolase / histidinol dehydrogenase: HIS4_5.

Ergothioneine biosynthesis, fungi, histidine => ergothioneine (module M01061, partly present):
1) L-Histidine => Hercynine. L-Histidine + 3 S-Adenosyl-L-methionine + H+ <=> Hercynine + 3 S-Adenosyl-L-homocysteine (R01169, EC 2.1.1.44). Catalysed by L-histidine Nalpha-methyltransferase / hercynylcysteine S-oxide synthase: EGT1_6 (19253928).
2) Hercynine => S-(Hercyn-2-yl)-L-cysteine S-oxide. Hercynine + L-Cysteine + Oxygen <=> S-(Hercyn-2-yl)-L-cysteine S-oxide + H2O (R11014, EC 1.21.3.10). Catalysed by L-histidine Nalpha-methyltransferase / hercynylcysteine S-oxide synthase: EGT1_6.
3) S-(Hercyn-2-yl)-L-cysteine S-oxide => Ergothioneine. Reaction R11023. No gene is listed for this step.

Further reactions:
- Imidazole-4-acetaldehyde => Imidazole-4-acetate. Imidazole-4-acetaldehyde + NAD+ + H2O <=> Imidazole-4-acetate + NADH + H+ (R04065, EC 1.2.1.3). Catalysed by aldehyde dehydrogenase (NAD+): ALD5_1 (19244405), J3458_005072 (19244542), ALD2_5 (19246660), ALD2_1 (19248568), ALD2_8 (19251172), J3458_013129 (19252510), J3458_004954 (90962426).
- Carnosine => beta-Alanyl-N(pi)-methyl-L-histidine. S-Adenosyl-L-methionine + Carnosine <=> S-Adenosyl-L-homocysteine + beta-Alanyl-N(pi)-methyl-L-histidine (R02144, EC 2.1.1.22). Catalysed by carnosine N-methyltransferase: J3458_021341 (19249938).

Modules complete in this genome:
- Histidine biosynthesis, PRPP => histidine (M00026)
